Butanoate metabolism in Desulfosporosinus meridiei DSM 13257

Class: Lipid metabolism. Proteins placed by automatic annotation (unreviewed entries).

Member. Genes: Desmer_3024 (J7J0T2)
  butanoate + acetyl-CoA = butanoyl-CoA + acetate [RHEA:30071]
Other members. Genes: Desmer_3028 (J7ISS5), Desmer_2377 (J7J046)
